Organism: Methylobacterium oryzihabitans. Proteins placed by automatic annotation (unreviewed entries).

Member: molybdopterin synthase (EC 2.8.1.12). Genes: EOE48_03120 (A0A437PFP5)
  2 [molybdopterin-synthase sulfur-carrier protein]-C-terminal-Gly-aminoethanethioate + cyclic pyranopterin phosphate + H2O = molybdopterin + 2 [molybdopterin-synthase sulfur-carrier protein]-C-terminal Gly-Gly + 2 H(+) [RHEA:26333]
Member: molybdopterin molybdotransferase (EC 2.10.1.1). Genes: EOE48_23005 (A0A3S3U377), EOE48_06310 (A0A437PD65)
  adenylyl-molybdopterin + molybdate = Mo-molybdopterin + AMP + H(+) [RHEA:35047]
Member: GTP 3',8-cyclase (EC 4.1.99.22). Genes: moaA (EOE48_04360, A0A437PE99)
  GTP + AH2 + S-adenosyl-L-methionine = (8S)-3',8-cyclo-7,8-dihydroguanosine 5'-triphosphate + 5'-deoxyadenosine + L-methionine + A + H(+) [RHEA:49576]
Member: cyclic pyranopterin monophosphate synthase (EC 4.6.1.17). Genes: moaC (EOE48_23000, A0A3S2YLU9)
  (8S)-3',8-cyclo-7,8-dihydroguanosine 5'-triphosphate = cyclic pyranopterin phosphate + diphosphate [RHEA:49580]
Other members. Genes: EOE48_13735 (A0A437P5A5), moaB (EOE48_02190, A0A437PHX5)

Pathway: molybdopterin biosynthesis (cofactor biosynthesis) in Methylobacterium oryzihabitans.
